# TGF-beta signaling pathway - Hippoglossus hippoglossus (Atlantic halibut)
KEGG pathway hhip04350
Organism: Hippoglossus hippoglossus (Atlantic halibut) (Eukaryotes > Animals > Fishes > other Teleostei)
Projected from a reference pathway through KEGG orthologs, so not all of it need apply to this organism.
Class: Environmental Information Processing > Signal transduction

The transforming growth factor-beta (TGF-beta) family members, which include TGF-betas, activins and bone morphogenetic proteins (BMPs), are structurally related secreted cytokines found in species ranging from worms and insects to mammals. A wide spectrum of cellular functions such as proliferation, apoptosis, differentiation and migration are regulated by TGF-beta family members. TGF-beta family member binds to the Type II receptor and recruits Type I, whereby Type II receptor phosphorylates and activates Type I. The Type I receptor, in turn, phosphorylates receptor-activated Smads ( R-Smads: Smad1, Smad2, Smad3, Smad5, and Smad8). Once phosphorylated, R-Smads associate with the co-mediator Smad, Smad4, and the heteromeric complex then translocates into the nucleus. In the nucleus, Smad complexes activate specific genes through cooperative interactions with other DNA-binding and coactivator (or co-repressor) proteins.

Interactions and regulation (reference wiring, genes placed by orthology):
- Key: -> activation, -| inhibition, => induced expression, =| repressed expression, --- binding, -+- dissociation, ..> indirect effect, -/- lost interaction, ... state change.
- bmp2b group (bmp2b, bmp16, admp, bmp4, bmp6, 117752834 [BMP2]) -> bmpr1ba group (bmpr1ba, bmpr1bb, acvr1l, 117775037 [BMPR1A], 117754909 [ACVR1])
- bmpr1ba group -> smad1/smad5/smad9 (phosphorylation)
- bmpr1ba group --- acvr2aa group (acvr2aa, 117754928 [BMPR2], 117774035 [BMPR2], 117776118 [ACVR2A]); the complex of hjv + neo1a
- inhbb/117761878 [INHBB]/117777543 [INHBB] -> bmpr1ba group
- the complex of smad4a group (smad4a, 117767308 [SMAD4], si:dkey-222b8.1, 117776628 [SMAD4]) + smad1/smad5/smad9 => hamp group (hamp, 117776460 [HAMP], 117777013 [HAMP], 117777014 [HAMP], 117777015 [HAMP], 117777016 [HAMP], 117777017 [HAMP])
- the complex of Fe3+ + tfa -> tfr1b/tfr1a
- Fe3+ --- tfa
- neo1a --- hjv
- rgmd/rgma/rgmb --- bmpr1ba group
- smad1/smad5/smad9 -> smad4a group
- grem1b/grem1a/grem2a -| bmp16 group (bmp2b, bmp16, admp, bmp4, bmp5, bmp6, bmp7b, bmp8a, gdf5, gdf6b, gdf6a, amh, 117752834 [BMP2], 117762299 [BMP7])
- bmp16 group -> 117754928 [BMPR2]/117774035 [BMPR2]
- nbl1 -| bmp16 group
- chrd -| bmp16 group
- admp group (bmp2b, bmp16, admp, bmp4, 117752834 [BMP2]) -> bmpr1ba group
- nog2/nog3/117765862 [NOG] -| bmp16 group
- bambia -| bmpr1ba group
- the complex of smad4a group + smad1/smad5/smad9 => id1 group (id1, id2a, id3, id4)
- mapk3/mapk1 -| smad1/smad5/smad9; smad2 group (smad2, smad3a, smad3b, 117767782 [SMAD2])
- smad2 group -> smad4a group
- tmem53/117757458 [TMEM53]/si:dkey-5i3.5 -| smad1/smad5/smad9
- lemd3 -| smad1/smad5/smad9; smad2 group
- thbs1b/117755995 [THBS1] -| ltbp1
- ltbp1 -| tgfb1a group (tgfb1a, tgfb5, tgfb2, tgfb3, 117758516 [TGFB3])
- tgfb1a group -> tgfbr2l/117770903 [TGFBR2]/117777178 [TGFBR2]
- tgfbr2l/117770903 [TGFBR2]/117777178 [TGFBR2] -> rhoca group (rhoca, rhoab, 117761850 [RHOA], 117764033 [RHOA], 117764034 [RHOA], 117765171 [RHOA], 117765178 [RHOA]); ppp2r1bb group (ppp2r1bb, ppp2cab, 117768386 [PPP2C], 117769402 [PPP2C])
- ppp2r1bb group -> rps6kb1b/rps6kb1a/117765043 [RPS6KB] (dephosphorylation)
- rhoca group -> rock1
- dcn -| tgfb1a group
- bambia -| tgfbr1b
- tgfbr1b -> smad2 group (phosphorylation)
- smad6b/smad7/117759573 [SMAD6] -| smad2 group; smad1/smad5/smad9
- smad6b/smad7/117759573 [SMAD6] --- smurf2/smurf1/117759717 [SMURF]
- smurf2/smurf1/117759717 [SMURF] -| the complex of tgfbr2l/117770903 [TGFBR2]/117777178 [TGFBR2] + tgfbr1b
- zfyve9b/zfyve16/zfyve9a -+- smad2 group
- the complex of smad4a group + smad2 group -> the complex of tfdp1a + e2f4/e2f5/117753418 [E2F4_5] + rbl1/117759618 [RBL1]
- the complex of tfdp1a + e2f4/e2f5/117753418 [E2F4_5] + rbl1/117759618 [RBL1] =| myca/mych
- myca/mych -| cdkn2
- the complex of skp1 + 117753552 [CUL1] + rbx1 -| smad2 group
- skib/skia --- the complex of ncor1 + skila + hdac1/117756595 [HDAC1_2]/117758206 [HDAC1_2] + sin3aa/117755594 [SIN3A]
- the complex of skib/skia + ncor1 + skila + hdac1/117756595 [HDAC1_2]/117758206 [HDAC1_2] + sin3aa/117755594 [SIN3A] -| smad4a group
- fmoda/fmodb/zgc:113307 -| tgfb1a group
- emp3b/117761543 [EMP3] --- tgfbr2l/117770903 [TGFBR2]/117777178 [TGFBR2]
- lrrc32/nrros/117768915 [LRRC32] -> tgfb1a group (binding/association)
- tgif1/117762293 [TGIF2] -| smad2 group
- the complex of sp1 + ep300a group (ep300a, crebbpa, ep300b, crebbpb) => cdkn2
- fsta -| inhbaa group (inhbaa, inhbab, inhbb, 117761878 [INHBB], 117777543 [INHBB])
- inhbaa group -> acvr2ba group (acvr2aa, acvr2ba, 117776118 [ACVR2A], 117754276 [ACVR2B])
- inhbaa group -| tgfb1a group; ndr2/spaw/117771451 [NODAL]
- ndr2/spaw/117771451 [NODAL] -> acvr2ba group
- lft1 -| tgfb1a group; ndr2/spaw/117771451 [NODAL]
- bambia -| acvr1l group (acvr1l, acvr1ba, 117754909 [ACVR1], 117761295 [ACVR1B])
- acvr1l group -> smad2 group (phosphorylation)
- acvr1ba/117761295 [ACVR1B]/117755125 [ACVR1C] -> smad2 group (phosphorylation)
- the complex of smad4a group + smad2 group => pitx2

Genes:
- nog2 (117752426): noggin-2 [K04658]
- nog3 (117752626): noggin-3 [K04658]
- 117752834: bone morphogenetic protein 2-like [K21283]
- ndr2 (117752911): nodal-related 2 [K04666]
- ep300a (117753189): histone acetyltransferase p300 isoform X1 [K04498; EC 2.3.1.48]
- 117753418: transcription factor E2F4-like [K04682]
- 117753552: cullin 1 [K03347]
- bmp6 (117753891): bone morphogenetic protein 6 [K16620]
- inhbaa (117753906): inhibin subunit beta Aa [K04667]
- tgfbr1b (117753981): TGF-beta receptor type-1b [K04674; EC 2.7.11.30]
- nrros (117753998): transforming growth factor beta activator LRRC33 [K26317]
- bambia (117754035): BMP and activin membrane-bound inhibitor (Xenopus laevis) homolog a [K10162]
- tgif1 (117754048): homeobox protein TGIF1 [K19383]
- myca (117754053): transcriptional regulator Myc-A isoform X1 [K04377]
- tfr1b (117754186): transferrin receptor 1b [K06503]
- 117754276: activin receptor type-2B-like [K13596; EC 2.7.11.30]
- tgfbr2l (117754491): LOW QUALITY PROTEIN: TGF-beta receptor type-2 [K04388; EC 2.7.11.30]
- fbn1 (117754571): fibrillin-1 isoform X1 [K06825]
- acvr2aa (117754867): activin receptor type-2A isoform X1 [K04670; EC 2.7.11.30]
- 117754909: activin receptor type-1-like isoform X1 [K04675; EC 2.7.11.30]
- 117754928: bone morphogenetic protein receptor type-2-like [K04671; EC 2.7.11.30]
- tfdp1a (117754984): transcription factor Dp-1a isoform X1 [K04683]
- 117755125: activin receptor type-1C isoform X1 [K13568; EC 2.7.11.30]
- inhbb (117755158): inhibin beta B chain [K22687]
- 117755594: paired amphipathic helix protein Sin3a [K11644]
- neo1a (117755695): neogenin 1a isoform X1 [K06766]
- id2a (117755864): DNA-binding protein inhibitor ID-2a [K17693]
- id3 (117755904): DNA-binding protein inhibitor ID-3 [K17694]
- 117755995: thrombospondin-1-like [K16857]
- bmp4 (117756327): bone morphogenetic protein 4 [K04662]
- smad3a (117756333): mothers against decapentaplegic homolog 3a [K23605]
- grem1b (117756578): gremlin-1 [K23318]
- 117756595: probable histone deacetylase 1-B [K06067; EC 3.5.1.98]
- tgfb3 (117756644): transforming growth factor beta-3 proprotein isoform X1 [K13377]
- acvr1l (117756783): activin receptor type-1 isoform X1 [K04675; EC 2.7.11.30]
- dcn (117757282): decorin [K04660]
- 117757458: transmembrane protein 53 [K28359]
- lemd3 (117757579): inner nuclear membrane protein Man1 [K19410]
- 117758206: histone deacetylase 2 [K06067; EC 3.5.1.98]
- lft1 (117758316): lefty1 [K04668]
- thbs1b (117758338): thrombospondin-1 [K16857]
- 117758516: transforming growth factor beta-3 [K13377]
- bmp2b (117758548): bone morphogenetic protein 2b [K21283]
- grem1a (117758605): gremlin-1a [K23318]
- 117759146: thrombospondin type-1 domain-containing protein 4-like isoform X1 [K23377]
- 117759573: mothers against decapentaplegic homolog 6 [K04677]
- 117759618: retinoblastoma-like protein 2 isoform X1 [K04681]
- 117759717: LOW QUALITY PROTEIN: E3 ubiquitin-protein ligase SMURF2-like [K04678; EC 2.3.2.26]
- amh (117760068): muellerian-inhibiting factor [K04665]
- rgmd (117760441): RGM domain family, member D [K23096]
- zfyve9b (117760489): zinc finger FYVE domain-containing protein 9 isoform X1 [K04679]
- skib (117761126): v-ski avian sarcoma viral oncogene homolog b [K26503]
- id1 (117761250): DNA-binding protein inhibitor ID-1 [K04680]
- 117761295: activin receptor type-1B-like [K13567; EC 2.7.11.30]
- crebbpa (117761398): CREB-binding protein isoform X1 [K04498; EC 2.3.1.48]
- 117761543: epithelial membrane protein 3 [K26257]
- mych (117761588): myelocytomatosis oncogene homolog [K04377]
- rhoca (117761652): ras homolog family member Ca [K04513]
- 117761850: rho-related GTP-binding protein RhoA-B [K04513]
- nbl1 (117761853): neuroblastoma suppressor of tumorigenicity 1 [K19558]
- 117761878: inhibin beta B chain [K22687]
- sp1 (117761907): transcription factor Sp1 isoform X1 [K04684]
- zgc:113307 (117762106): lumican [K08121]
- fmoda (117762107): fibromodulin a [K08121]
- gdf5 (117762180): growth/differentiation factor 5 isoform X1 [K04664]
- rbl1 (117762217): retinoblastoma-like protein 1 [K04681]
- 117762293: flocculation protein FLO11 [K19553]
- 117762299: bone morphogenetic protein 7-like [K16621]
- adamtsl7 (117762530): thrombospondin type-1 domain-containing protein 4 [K23377]
- e2f4 (117762777): transcription factor E2F4 [K04682]
- smad6b (117763103): mothers against decapentaplegic homolog 6b [K04677]
- rgma (117763294): repulsive guidance molecule A [K23096]
- si:dkey-5i3.5 (117763390): uncharacterized protein si:dkey-5i3.5 [K28359]
- smad3b (117763466): mothers against decapentaplegic homolog 3b [K23605]
- sin3aa (117763648): SIN3 transcription regulator family member Aa isoform X1 [K11644]
- 117764033: rho-related GTP-binding protein RhoA-D [K04513]
- 117764034: rho-related GTP-binding protein RhoA-C-like [K04513]
- acvr1ba (117764388): activin A receptor type 1Ba [K13567; EC 2.7.11.30]
- fmodb (117764762): fibromodulin [K08121]
- bmp7b (117764865): bone morphogenetic protein 7b isoform X1 [K16621]
- emp3b (117764960): epithelial membrane protein 3b [K26257]
- 117765043: ribosomal protein S6 kinase beta-2-like isoform X1 [K04688; EC 2.7.11.1]
- skia (117765120): v-ski avian sarcoma viral oncogene homolog a [K26503]
- 117765171: rho-related GTP-binding protein RhoA-C [K04513]
- 117765178: ras-like GTP-binding protein O-RHO [K04513]
- rhoab (117765316): rho-related GTP-binding protein RhoA-B [K04513]
- cdkn2 (117765838): cyclin-dependent kinase 4 inhibitor B [K04685]
- 117765862: noggin [K04658]
- ep300b (117766207): histone acetyltransferase p300 isoform X1 [K04498; EC 2.3.1.48]
- smurf2 (117766232): E3 ubiquitin-protein ligase SMURF2 isoform X1 [K04678; EC 2.3.2.26]
- smurf1 (117766234): E3 ubiquitin-protein ligase SMURF1 isoform X1 [K04678; EC 2.3.2.26]
- rbx1 (117766292): E3 ubiquitin-protein ligase RBX1 [K03868; EC 2.3.2.32]
- mapk3 (117766747): mitogen-activated protein kinase 3 [K04371; EC 2.7.11.24]
- crebbpb (117766859): CREB binding protein b isoform X1 [K04498; EC 2.3.1.48]
- rgmb (117767253): RGM domain family member B [K06847]
- 117767308: mothers against decapentaplegic homolog 4 [K04501]
- fsta (117767563): follistatin-A isoform X1 [K04661]
- bmpr1ba (117767605): bone morphogenetic protein receptor type-1B [K13578; EC 2.7.11.30]
- 117767782: mothers against decapentaplegic homolog 2 [K04500]
- mapk1 (117767997): mitogen-activated protein kinase 1 [K04371; EC 2.7.11.24]
- 117768386: serine/threonine-protein phosphatase 2A catalytic subunit beta isoform [K04382; EC 3.1.3.16]
- spaw (117768499): southpaw [K04666]
- 117768915: transforming growth factor beta activator LRRC32 [K26316]
- 117769402: serine/threonine-protein phosphatase 2A catalytic subunit alpha isoform-like [K04382; EC 3.1.3.16]
- smad5 (117769434): mothers against decapentaplegic homolog 5 [K16790]
- pitx2 (117769598): LOW QUALITY PROTEIN: pituitary homeobox 2 [K04686]
- tgfb5 (117769623): transforming growth factor beta-2 proprotein [K13376]
- hdac1 (117770418): histone deacetylase 1 [K06067; EC 3.5.1.98]
- 117770903: TGF-beta receptor type-2-like [K04388; EC 2.7.11.30]
- bmp8a (117770963): bone morphogenetic protein 8A [K16622]
- gdf6b (117770968): growth/differentiation factor 6-B [K20012]
- si:dkey-222b8.1 (117771112): mothers against decapentaplegic homolog 4 isoform X1 [K04501]
- 117771451: nodal [K04666]
- smad4a (117771484): mothers against decapentaplegic homolog 4a [K04501]
- bmpr1bb (117771516): bone morphogenetic protein receptor, type IBb isoform X1 [K13578; EC 2.7.11.30]
- smad7 (117771681): mothers against decapentaplegic homolog 7 [K19631]
- smad2 (117771721): mothers against decapentaplegic homolog 2 isoform X1 [K04500]
- zfyve16 (117771800): zinc finger FYVE domain-containing protein 16 isoform X1 [K04679]
- smad1 (117771820): mothers against decapentaplegic homolog 1 [K04676]
- tgfb1a (117772384): transforming growth factor, beta 1a isoform X1 [K13375]
- rps6kb1b (117772697): ribosomal protein S6 kinase beta-1 [K04688; EC 2.7.11.1]
- ppp2r1bb (117772763): serine/threonine-protein phosphatase 2A 65 kDa regulatory subunit A beta isoform [K03456]
- bmp16 (117772981): bone morphogenetic protein 16 [K21283]
- chrd (117773183): chordin [K04657]
- lrrc32 (117773841): transforming growth factor beta activator LRRC32 isoform X1 [K26316]
- ncor1 (117774017): LOW QUALITY PROTEIN: nuclear receptor corepressor 1 [K04650]
- 117774035: bone morphogenetic protein receptor type-2-like isoform X1 [K04671; EC 2.7.11.30]
- rps6kb1a (117774099): ribosomal protein S6 kinase beta-1 isoform X1 [K04688; EC 2.7.11.1]
- skp1 (117774290): S-phase kinase-associated protein 1 [K03094]
- ppp2cab (117774459): serine/threonine-protein phosphatase 2A catalytic subunit alpha isoform [K04382; EC 3.1.3.16]
- smad9 (117774576): mothers against decapentaplegic homolog 9 [K16791]
- 117775037: bone morphogenetic protein receptor type-1A-like [K04673; EC 2.7.11.30]
- ltbp1 (117775288): latent-transforming growth factor beta-binding protein 1 isoform X1 [K19559]
- grem2a (117775548): gremlin-2 [K23318]
- bmp5 (117775983): bone morphogenetic protein 5 [K04663]
- 117776118: activin receptor type-2A-like isoform X1 [K04670; EC 2.7.11.30]
- 117776460: hepcidin [K23106]
- hjv (117776488): hemojuvelin [K23100]
- 117776628: mothers against decapentaplegic homolog 4 [K04501]
- gdf6a (117776949): growth/differentiation factor 6-A [K20012]
- 117777013: hepcidin [K23106]
- 117777014: hepcidin [K23106]
- 117777015: hepcidin [K23106]
- 117777016: hepcidin [K23106]
- 117777017: hepcidin [K23106]
- tgfb2 (117777108): transforming growth factor beta-2 proprotein [K13376]
- 117777178: TGF-beta receptor type-2-like [K04388; EC 2.7.11.30]
- id4 (117777240): DNA-binding protein inhibitor ID-4 [K17695]
- hamp (117777469): hepcidin-1 [K23106]
- 117777543: inhibin beta B chain [K22687]
- zfyve9a (117777649): zinc finger FYVE domain-containing protein 9 isoform X1 [K04679]
- rock1 (117777701): rho-associated protein kinase 1 isoform X1 [K04514; EC 2.7.11.39]
- tfr1a (117778092): transferrin receptor 1a isoform X1 [K06503]
- acvr2ba (117778096): activin receptor type-2B [K13596; EC 2.7.11.30]
- admp (117778230): anti-dorsalizing morphogenic protein [K21283]
- inhbab (117778311): inhibin subunit beta Ab [K04667]
- tfa (117778501): transferrin-a [K14736]
- tmem53 (117778675): transmembrane protein 53 [K28359]
- e2f5 (117778681): transcription factor E2F5 [K04682]
- skila (117778854): LOW QUALITY PROTEIN: ski-like protein [K18499]

Compounds on the reference map, across all species:
Fe3+

Related pathways:
- MAPK signaling pathway; Cell cycle; Ubiquitin mediated proteolysis; Apoptosis
